UDP-alpha-D-xylose biosynthesis in Sphingobacterium alimentarium

Class: Nucleotide-sugar biosynthesis. Proteins placed by automatic annotation (unreviewed entries).

Other members. Genes: EDC17_104923 (A0A4R3VSE0)
